Phytohormone action > signalling peptides > NCRP (non-cysteine-rich-peptide) category > IDL-peptide activity > IDA/IDL-peptide receptor (HAESA)
Coffea canephora, MapMan bin assignment (PLAZA 5.0)

Identifier: 11.10.1.5.2
Parent bin: Phytohormone action > signalling peptides > NCRP (non-cysteine-rich-peptide) category > IDL-peptide activity

Genes assigned to this bin (3):
- Cc07_g07640
- Cc02_g13890
- Cc05_g07760
